MapMan bin: DNA damage response > nonhomologous end-joining (NHEJ) repair > Ku70-Ku80 helicase complex > component KU80
Species: Oryza brachyantha
Database: MapMan bin assignment (PLAZA 5.0)
Identifier: 14.4.1.2
Parent bin: DNA damage response > nonhomologous end-joining (NHEJ) repair > Ku70-Ku80 helicase complex

Genes assigned to this bin (1):
- LOC102722199 (ATP-dependent DNA helicase 2 subunit KU80)
